MapMan bin: Cell division > plastid division > thylakoid organisation > thylakoid biogenesis factor (CPSFL1)
Species: Zea mays
Database: MapMan bin assignment (MapMan store resource 537)
Identifier: 13.5.3.6
Parent bin: Cell division > plastid division > thylakoid organisation

Genes assigned to this bin (2):
- LOC100193146 (uncharacterized LOC100193146)
- LOC100273575 (uncharacterized LOC100273575)
